Chloroalkane and chloroalkene degradation - Bacteroides pectinophilus
KEGG pathway bpen00625
Organism: Bacteroides pectinophilus (Prokaryotes > Bacteria > Clostridia > unclassified Eubacteriales)
The steps and any description are KEGG's general ones. This genome's genes are matched to them by orthology.
Class: Metabolism > Xenobiotics biodegradation and metabolism

[Reactions]
* trans-3-Chloro-2-propene-1-ol => trans-3-Chloroallyl aldehyde. trans-3-Chloro-2-propene-1-ol + NAD+ <=> trans-3-Chloroallyl aldehyde + NADH + H+ (R05233, EC 1.1.1.1). Catalysed by acetaldehyde dehydrogenase / alcohol dehydrogenase: adhE (NQ488_14500).
* cis-3-Chloro-2-propene-1-ol => cis-3-Chloroallyl aldehyde. cis-3-Chloro-2-propene-1-ol + NAD+ <=> cis-3-Chloroallyl aldehyde + NADH + H+ (R05234, EC 1.1.1.1). Catalysed by acetaldehyde dehydrogenase / alcohol dehydrogenase: adhE.
